Organism: Cebus imitator. Proteins placed by automatic annotation (unreviewed entries).

Member: molybdopterin synthase sulfurtransferase (EC 2.8.1.11); molybdopterin-synthase adenylyltransferase (EC 2.7.7.80). Genes: MOCS3 (A0A2K5RKS6)
  [molybdopterin-synthase sulfur-carrier protein]-C-terminal Gly-Gly-AMP + S-sulfanyl-L-cysteinyl-[cysteine desulfurase] + AH2 = [molybdopterin-synthase sulfur-carrier protein]-C-terminal-Gly-aminoethanethioate + L-cysteinyl-[cysteine desulfurase] + A + AMP + 2 H(+) [RHEA:48612]
  [molybdopterin-synthase sulfur-carrier protein]-C-terminal Gly-Gly + ATP + H(+) = [molybdopterin-synthase sulfur-carrier protein]-C-terminal Gly-Gly-AMP + diphosphate [RHEA:43616]
Member: tRNA carboxymethyluridine synthase (EC 2.3.1.311). Genes: ELP3 (A0A2K5QQV1)
  uridine(34) in tRNA + acetyl-CoA + S-adenosyl-L-methionine + H2O = 5-(carboxymethyl)uridine(34) in tRNA + 5'-deoxyadenosine + L-methionine + CoA + 2 H(+) [RHEA:61020]
Other members. Genes: ENSCCAG00000009442.1 (A0A2K5PCW4), ELP4 (A0A2K5QAU8), ELP6 (A0A2K5QGC9), ELP1 (A0A2K5QME7), ENSCCAG00000028467.1 (A0A2K5QZF9), CTU2 (A0A2K5RDP6), ENSCCAG00000031077.1 (A0A2K5RER2), URM1 (A0A2K5RLF9), ELP2 (A0A2K5RNH7), CTU1 (A0A2K5SHP0)

Pathway: 5-methoxycarbonylmethyl-2-thiouridine-tRNA biosynthesis (trna modification) in Cebus imitator.
